Styrene degradation - Sutterella wadsworthensis
KEGG pathway sws00643
Organism: Sutterella wadsworthensis (Prokaryotes > Bacteria > Betaproteobacteria > Sutterella)
The steps and any description are KEGG's general ones. This genome's genes are matched to them by orthology.
Class: Metabolism > Xenobiotics biodegradation and metabolism

## Reactions
Acrylamide => Acrylic acid. Acrylic acid + Ammonia <=> Acrylamide + H2O (R05551, EC 3.5.1.4). Catalysed by amidase: I6J16_04040.
2-Phenylacetamide => Phenylacetic acid. 2-Phenylacetamide + H2O <=> Phenylacetic acid + Ammonia (R02540, EC 3.5.1.4). Catalysed by amidase: I6J16_04040.
